Glycolysis in Candidatus [Bacteroides] periocalifornicus

Class: Carbohydrate degradation. Proteins placed by automatic annotation (unreviewed entries).

Sub-pathway: D-glyceraldehyde 3-phosphate and glycerone phosphate from D-glucose
Step 2 of 4: glucose-6-phosphate isomerase (EC 5.3.1.9). Genes: pgi (AL399_01310, A0A0Q4B2Q4)
  alpha-D-glucose 6-phosphate = beta-D-fructose 6-phosphate [RHEA:11816]
Step 3 of 4: 6-phosphofructokinase (EC 2.7.1.11). Genes: pfkA (AL399_06840, A0A0Q4B6B2)
  beta-D-fructose 6-phosphate + ATP = beta-D-fructose 1,6-bisphosphate + ADP + H(+) [RHEA:16109]

Sub-pathway: D-glyceraldehyde 3-phosphate from glycerone phosphate
Step 1 of 1: triose-phosphate isomerase (EC 5.3.1.1). Genes: tpiA (AL399_06895, A0A0Q4AZW4)
  D-glyceraldehyde 3-phosphate = dihydroxyacetone phosphate [RHEA:18585]

Sub-pathway: pyruvate from D-glyceraldehyde 3-phosphate
Step 2 of 5: phosphoglycerate kinase (EC 2.7.2.3). Genes: pgk (AL399_03365, A0A0Q4B7X3)
  (2R)-3-phosphoglycerate + ATP = (2R)-3-phospho-glyceroyl phosphate + ADP [RHEA:14801]
Step 3 of 5: phosphoglycerate mutase (2,3-diphosphoglycerate-dependent) (EC 5.4.2.11); phosphoglycerate mutase (2,3-diphosphoglycerate-independent) (EC 5.4.2.12). Genes: gpmI (AL399_02095, A0A0Q4AZ57)
  (2R)-2-phosphoglycerate = (2R)-3-phosphoglycerate [RHEA:15901]
Step 4 of 5: phosphopyruvate hydratase (EC 4.2.1.11). Genes: eno (AL399_04835, A0A0Q4B8G4)
  (2R)-2-phosphoglycerate = phosphoenolpyruvate + H2O [RHEA:10164]
